# RNA processing > RNA surveillance > mRNA deadenylation-dependent decay > mRNA deadenylation > CCR4-NOT complex

Organism: Saccharum spontaneum
Source: MapMan bin assignment (PLAZA 5.0)

RNA processing > RNA surveillance > mRNA deadenylation-dependent decay > mRNA deadenylation > CCR4-NOT complex > deadenylase component CCR4 (8):
- Sspon.01G0050920-1C
- Sspon.01G0050920-2D
- Sspon.01G0043080-2C
- Sspon.01G0050920-2P
- Sspon.01G0050920-1P
- Sspon.01G0043080-1B
- Sspon.01G0003830-1A
- Sspon.01G0003830-2B

RNA processing > RNA surveillance > mRNA deadenylation-dependent decay > mRNA deadenylation > CCR4-NOT complex > scaffold component NOT1 (7):
Sspon.01G0000060-3C, Sspon.01G0000060-1A, Sspon.01G0000060-1P, Sspon.04G0031200-1C, Sspon.01G0059190-1D, Sspon.01G0000060-2B, Sspon.01G0000060-4D

RNA processing > RNA surveillance > mRNA deadenylation-dependent decay > mRNA deadenylation > CCR4-NOT complex > component NOT2 (5):
Sspon.04G0002290-2D, Sspon.04G0002290-1A, Sspon.07G0007230-1A, Sspon.07G0007260-1A, Sspon.07G0007230-2C

RNA processing > RNA surveillance > mRNA deadenylation-dependent decay > mRNA deadenylation > CCR4-NOT complex > component NOT3/5 (3):
Sspon.01G0024430-1A, Sspon.01G0024430-3D, Sspon.01G0024430-2B

RNA processing > RNA surveillance > mRNA deadenylation-dependent decay > mRNA deadenylation > CCR4-NOT complex > component NOT4 (3):
- Sspon.03G0023760-1A
- Sspon.07G0028000-1B
- Sspon.03G0023760-2C

Identifier: 16.4.2.1.2
Parent bin: RNA processing > RNA surveillance > mRNA deadenylation-dependent decay > mRNA deadenylation
Child terms with annotated genes: RNA processing > RNA surveillance > mRNA deadenylation-dependent decay > mRNA deadenylation > CCR4-NOT complex > deadenylase component CCR4 (8); RNA processing > RNA surveillance > mRNA deadenylation-dependent decay > mRNA deadenylation > CCR4-NOT complex > scaffold component NOT1 (7); RNA processing > RNA surveillance > mRNA deadenylation-dependent decay > mRNA deadenylation > CCR4-NOT complex > component NOT2 (5); RNA processing > RNA surveillance > mRNA deadenylation-dependent decay > mRNA deadenylation > CCR4-NOT complex > component NOT3/5 (3); RNA processing > RNA surveillance > mRNA deadenylation-dependent decay > mRNA deadenylation > CCR4-NOT complex > component NOT4 (3)
